Proteasomal Pup-dependent pathway in Streptomyces morookaense

Class: Protein degradation. Proteins placed by automatic annotation (unreviewed entries).

Other members. Genes: prcA (HG542_11700, A0A7Y7B3H4), pafA (HG542_11685, A0A7Y7B499), pup (HG542_11715, A0A7Y7E7F0), prcB (HG542_11705, A0A7Y7E7F6)
